A KEGG organism pathway
Organism: Microbacterium hominis (Prokaryotes > Bacteria > Actinomycetota > Microbacterium)
The steps and any description are KEGG's general ones. This genome's genes are matched to them by orthology.
Only part of this genome's gene assignments is listed here.

## Genes
* xth (CXR34_02000): exodeoxyribonuclease III [K01142; EC 3.1.11.2]
* CXR34_16340: DNA-3-methyladenine glycosylase I [K01246; EC 3.2.2.20]
* CXR34_09005: NAD-dependent DNA ligase LigA [K01972; EC 6.5.1.2]
* CXR34_11060: DNA polymerase I [K02335; EC 2.7.7.7]
* CXR34_12820: adenine glycosylase [K03575; EC 3.2.2.31]
* CXR34_13375: uracil-DNA glycosylase [K03648; EC 3.2.2.27]
* CXR34_09840: DNA glycosylase [K05522; EC 3.2.2.-, 4.2.99.18]
* CXR34_14555: DNA-3-methyladenine glycosylase [K13529; EC 3.2.2.21]

Name of this pathway: Base excision repair - Microbacterium hominis
KEGG pathway mhos03410
Class: Genetic Information Processing > Replication and repair
